Organism: Parambassis ranga. Proteins placed by automatic annotation (unreviewed entries).

Member: 3-hydroxyacyl-[acyl-carrier-protein] dehydratase (EC 4.2.1.59); 3-oxoacyl-[acyl-carrier-protein] reductase (EC 1.1.1.100); beta-ketoacyl-[acyl-carrier-protein] synthase I (EC 2.3.1.41); [acyl-carrier-protein] S-malonyltransferase (EC 2.3.1.39); enoyl-[acyl-carrier-protein] reductase (NADPH, Re-specific) (EC 1.3.1.39); enoyl-[acyl-carrier-protein] reductase (EC 1.3.1.104); oleoyl-[acyl-carrier-protein] hydrolase (EC 3.1.2.14); [acyl-carrier-protein] S-acetyltransferase (EC 2.3.1.38). Genes: fasn (A0A6P7I5T7)
  a (3R)-hydroxyacyl-[ACP] = a (2E)-enoyl-[ACP] + H2O [RHEA:13097]
  (3R)-hydroxydecanoyl-[ACP] = (2E)-decenoyl-[ACP] + H2O [RHEA:41860]
  a (3R)-hydroxyacyl-[ACP] + NADP(+) = a 3-oxoacyl-[ACP] + NADPH + H(+) [RHEA:17397]
  a fatty acyl-[ACP] + malonyl-[ACP] + H(+) = a 3-oxoacyl-[ACP] + holo-[ACP] + CO2 [RHEA:22836]
  holo-[ACP] + malonyl-CoA = malonyl-[ACP] + CoA [RHEA:41792]
  decanoyl-[ACP] + malonyl-[ACP] + H(+) = 3-oxododecanoyl-[ACP] + holo-[ACP] + CO2 [RHEA:41868]
  hexanoyl-[ACP] + malonyl-[ACP] + H(+) = 3-oxooctanoyl-[ACP] + holo-[ACP] + CO2 [RHEA:41836]
  tetradecanoyl-[ACP] + malonyl-[ACP] + H(+) = 3-oxohexadecanoyl-[ACP] + holo-[ACP] + CO2 [RHEA:41900]
  octanoyl-[ACP] + malonyl-[ACP] + H(+) = 3-oxodecanoyl-[ACP] + holo-[ACP] + CO2 [RHEA:41852]
  dodecanoyl-[ACP] + malonyl-[ACP] + H(+) = 3-oxotetradecanoyl-[ACP] + holo-[ACP] + CO2 [RHEA:41884]
  butanoyl-[ACP] + malonyl-[ACP] + H(+) = 3-oxohexanoyl-[ACP] + holo-[ACP] + CO2 [RHEA:41820]
  a 2,3-saturated acyl-[ACP] + NADP(+) = a (2E)-enoyl-[ACP] + NADPH + H(+) [RHEA:22564]
  (3R)-hydroxyhexadecanoyl-[ACP] = (2E)-hexadecenoyl-[ACP] + H2O [RHEA:41908]
  3-oxohexanoyl-[ACP] + NADPH + H(+) = (3R)-hydroxyhexanoyl-[ACP] + NADP(+) [RHEA:41824]
  hexadecanoyl-[ACP] + malonyl-[ACP] + H(+) = 3-oxooctadecanoyl-[ACP] + holo-[ACP] + CO2 [RHEA:41916]
  (3R)-hydroxyoctanoyl-[ACP] = (2E)-octenoyl-[ACP] + H2O [RHEA:41844]
  3-oxobutanoyl-[ACP] + NADPH + H(+) = (3R)-hydroxybutanoyl-[ACP] + NADP(+) [RHEA:41804]
  (3R)-hydroxytetradecanoyl-[ACP] = (2E)-tetradecenoyl-[ACP] + H2O [RHEA:41892]
  3-oxooctanoyl-[ACP] + NADPH + H(+) = (3R)-hydroxyoctanoyl-[ACP] + NADP(+) [RHEA:41840]
  (3R)-hydroxyhexanoyl-[ACP] = (2E)-hexenoyl-[ACP] + H2O [RHEA:41828]
  3-oxodecanoyl-[ACP] + NADPH + H(+) = (3R)-hydroxydecanoyl-[ACP] + NADP(+) [RHEA:41856]
  (3R)-hydroxydodecanoyl-[ACP] = (2E)-dodecenoyl-[ACP] + H2O [RHEA:41876]
  (2E)-butenoyl-[ACP] + NADPH + H(+) = butanoyl-[ACP] + NADP(+) [RHEA:41812]
  (3R)-hydroxybutanoyl-[ACP] = (2E)-butenoyl-[ACP] + H2O [RHEA:41808]
  3-oxohexadecanoyl-[ACP] + NADPH + H(+) = (3R)-hydroxyhexadecanoyl-[ACP] + NADP(+) [RHEA:41904]
  tetradecanoyl-[ACP] + H2O = tetradecanoate + holo-[ACP] + H(+) [RHEA:30123]
  3-oxooctadecanoyl-[ACP] + NADPH + H(+) = (3R)-hydroxyoctadecanoyl-[ACP] + NADP(+) [RHEA:41920]
  (2E)-decenoyl-[ACP] + NADPH + H(+) = decanoyl-[ACP] + NADP(+) [RHEA:41864]
  (2E)-dodecenoyl-[ACP] + NADPH + H(+) = dodecanoyl-[ACP] + NADP(+) [RHEA:41880]
  3-oxododecanoyl-[ACP] + NADPH + H(+) = (3R)-hydroxydodecanoyl-[ACP] + NADP(+) [RHEA:41872]
  (2E)-tetradecenoyl-[ACP] + NADPH + H(+) = tetradecanoyl-[ACP] + NADP(+) [RHEA:41896]
  (2E)-octenoyl-[ACP] + NADPH + H(+) = octanoyl-[ACP] + NADP(+) [RHEA:41848]
  (3R)-hydroxyoctadecanoyl-[ACP] = (2E)-octadecenoyl-[ACP] + H2O [RHEA:41924]
  (2E)-octadecenoyl-[ACP] + NADPH + H(+) = octadecanoyl-[ACP] + NADP(+) [RHEA:41928]
  acetyl-[ACP] + malonyl-[ACP] + H(+) = 3-oxobutanoyl-[ACP] + holo-[ACP] + CO2 [RHEA:41800]
  3-oxotetradecanoyl-[ACP] + NADPH + H(+) = (3R)-hydroxytetradecanoyl-[ACP] + NADP(+) [RHEA:41888]
  (2E)-hexenoyl-[ACP] + NADPH + H(+) = hexanoyl-[ACP] + NADP(+) [RHEA:41832]
  (2E)-hexadecenoyl-[ACP] + NADPH + H(+) = hexadecanoyl-[ACP] + NADP(+) [RHEA:41912]
  holo-[ACP] + acetyl-CoA = acetyl-[ACP] + CoA [RHEA:41788]
  hexadecanoyl-[ACP] + H2O = hexadecanoate + holo-[ACP] + H(+) [RHEA:41932]
Member: very-long-chain 3-oxoacyl-CoA synthase (EC 2.3.1.199). Genes: elovl4b (A0A6P7HNJ7), elovl1b (A0A6P7ICR0), elovl7a (A0A6P7IZV7), elovl4a (A0A6P7JVD1), LOC114449965 (A0A6P7K7Y0)
  a very-long-chain acyl-CoA + malonyl-CoA + H(+) = a very-long-chain 3-oxoacyl-CoA + CO2 + CoA [RHEA:32727]
Member: very-long-chain 3-oxoacyl-CoA synthase (EC 2.3.1.199). Genes: elovl6 (A0A6P7J8L0)
  a very-long-chain acyl-CoA + malonyl-CoA + H(+) = a very-long-chain 3-oxoacyl-CoA + CO2 + CoA [RHEA:32727]
  hexadecanoyl-CoA + malonyl-CoA + H(+) = 3-oxooctadecanoyl-CoA + CO2 + CoA [RHEA:35315]
  (9Z,12Z)-octadecadienoyl-CoA + malonyl-CoA + H(+) = (11Z,14Z)-3-oxoicosa-11,14-dienoyl-CoA + CO2 + CoA [RHEA:36503]
  (9Z,12Z,15Z)-octadecatrienoyl-CoA + malonyl-CoA + H(+) = (11Z,14Z,17Z)-3-oxoeicosatrienoyl-CoA + CO2 + CoA [RHEA:36523]
  (9Z)-octadecenoyl-CoA + malonyl-CoA + H(+) = 3-oxo-(11Z)-eicosenoyl-CoA + CO2 + CoA [RHEA:36511]
  (9Z)-hexadecenoyl-CoA + malonyl-CoA + H(+) = 3-oxo-(11Z)-octadecenoyl-CoA + CO2 + CoA [RHEA:39675]
  tetradecanoyl-CoA + malonyl-CoA + H(+) = 3-oxohexadecanoyl-CoA + CO2 + CoA [RHEA:39167]
  dodecanoyl-CoA + malonyl-CoA + H(+) = 3-oxotetradecanoyl-CoA + CO2 + CoA [RHEA:60140]
Member: very-long-chain 3-oxoacyl-CoA synthase (EC 2.3.1.199). Genes: LOC114446931 (A0A6P7JNS6), LOC114452631 (A0A6P7KKC1)
  a very-long-chain acyl-CoA + malonyl-CoA + H(+) = a very-long-chain 3-oxoacyl-CoA + CO2 + CoA [RHEA:32727]
  hexadecanoyl-CoA + malonyl-CoA + H(+) = 3-oxooctadecanoyl-CoA + CO2 + CoA [RHEA:35315]
  dodecanoyl-CoA + malonyl-CoA + H(+) = 3-oxotetradecanoyl-CoA + CO2 + CoA [RHEA:60140]
  tetradecanoyl-CoA + malonyl-CoA + H(+) = 3-oxohexadecanoyl-CoA + CO2 + CoA [RHEA:39167]
Member: [acyl-carrier-protein] S-malonyltransferase (EC 2.3.1.39). Genes: mcat (A0A6P7I7D5), LOC114453409 (A0A6P7KHR4), pks1 (A0A6P7KLK1)
  holo-[ACP] + malonyl-CoA = malonyl-[ACP] + CoA [RHEA:41792]
Member: very-long-chain (3R)-3-hydroxyacyl-CoA dehydratase (EC 4.2.1.134). Genes: hacd2 (A0A6P7H1C3), LOC114433338 (A0A6P7I464), hacd4 (A0A6P7K7G8), hacd3 (A0A6P7KDE0), hacd1 (A0A6P7KFN9)
  a very-long-chain (3R)-3-hydroxyacyl-CoA = a very-long-chain (2E)-enoyl-CoA + H2O [RHEA:45812]
  (3R)-hydroxyhexadecanoyl-CoA = (2E)-hexadecenoyl-CoA + H2O [RHEA:39159]

Pathway: fatty acid biosynthesis (lipid metabolism) in Parambassis ranga.
